Organism: Xenopus tropicalis

Inferred computationally, by protein orthology, from the curated human pathway; names of forms and residue numbers follow that pathway's proteins.

Steps, following the curated links (steps without a link are placed after those that make their inputs):

Step 1. LARG activation by G alpha 12/13
Reaction: G-protein alpha (13):GTP [plasma membrane] + ARHGEF12 [cytosol] → G-protein alpha (12/13):LARG [plasma membrane]
Where:
  G-protein alpha (13):GTP = complex of GTP, GNA13
  G-protein alpha (12/13):LARG = complex of G-protein alpha (13):GTP, ARHGEF12
PMID: 11799111, 12515866, 15951850, 12771155, 15143072
Follows, from another pathway: Liganded Gi-activating GPCR acts as a GEF for Gi
Followed by: step 2, step 4

Step 2. GEFs activate RhoA,B,C
Reaction: GTP [cytosol] + RhoA,B,C:GDP [plasma membrane] → GDP [cytosol] + RHOA/B/C:GTP [plasma membrane]
Catalysed by: GEFs [cytosol], guanyl-nucleotide exchange factor activity
Where:
  RhoA,B,C:GDP = complex of RHOA/B/C, GDP
  RHOA/B/C = any of RHOA, RHOB, RHOC
  RHOA/B/C:GTP = complex of GTP, RHOA/B/C
  GEFs = any of RASGRF2, FGD1, VAV1, VAV3, TIAM1, MCF2L, ECT2, PLEKHG2, PLEKHG5, SOS1, SOS2, ARHGEF2, arhgef3.2, ARHGEF4, ARHGEF6, ARHGEF7, ARHGEF11, ARHGEF12, ARHGEF16, ARHGEF17, ARHGEF19, ARHGEF26, FGD4, NET1, NGEF, PREX1, ARHGEF10, ARHGEF15, ARHGEF37, arhgef38, arhgef39
PMID: 8276860, 8810315, 12101119, 16212495, 9308960
Followed by: step 3

Step 3. ROCK activation by RHO
Reaction: ROCK1,ROCK2 [cytosol] + RHOA/B/C:GTP [plasma membrane] → Activated ROCK:RhoA/B/C:GTP [plasma membrane]
Negative regulators: ROCK1,ROCK2:ROCKi [cytosol]
Where:
  ROCK1,ROCK2 = any of ROCK1, ROCK2
  Activated ROCK:RhoA/B/C:GTP = complex of ROCK1,ROCK2, RHOA/B/C:GTP
  ROCK1,ROCK2:ROCKi = complex of ROCK1,ROCK2, ROCKi
  ROCKi = any of ripasudil, netarsudil
  ripasudil = ripasudil [Guide to Pharmacology:10423]
  netarsudil = netarsudil [Guide to Pharmacology:9322]
PMID: 8617235, 11294240, 8816443, 12778124, 11283606, 9920927, 15699075
Follows, from another pathway: VAV3 is a GEF for Rho/Rac family kinases; Activation of Rho by LARG and PDZ-RhoGEF

Step 4. LARG binds plexin B1
Reaction: PLXNB1 + G-protein alpha (12/13):LARG → G-protein alpha (12/13):LARG:Plexin B1
Compartment: plasma membrane
Where:
  G-protein alpha (12/13):LARG:Plexin B1 = complex of PLXNB1, G-protein alpha (12/13):LARG
PMID: 12123608, 15951850

Step 5. ROCK1,2 bind ROCKi
Reaction: ROCK1,ROCK2 + ROCKi → ROCK1,ROCK2:ROCKi
Compartment: cytosol
PMID: 30007591, 25414122, 27072905

Step 6. Liganded G12/13-activating GPCR acts as a GEF for G12/13
Reaction: GTP [cytosol] + Ligand:GPCR complexes that activate G12/13:Heterotrimeric G-protein G12/13 (inactive). [plasma membrane] → GDP [cytosol] + Ligand:GPCR complexes that activate G12/13:Heterotrimeric G-protein G12/13 (active). [plasma membrane]
Catalysed by: Ligand:GPCR complexes that activate G12/13:Heterotrimeric G-protein G12/13 (inactive). [plasma membrane], guanyl-nucleotide exchange factor activity
Where:
  Ligand:GPCR complexes that activate G12/13:Heterotrimeric G-protein G12/13 (inactive). = complex of Ghost homologue of G-protein G12/G13 (inactive), Ligand:GPCR complexes that activate G12/13
  Ligand:GPCR complexes that activate G12/13 = any of TBXA2R:TXA2, ADRA1A,B,D:ADR,NAd
  TBXA2R:TXA2 = complex of TXA2, TBXA2R
  TXA2 = thromboxane A2(1-)
  ADRA1A,B,D:ADR,NAd = complex of ADRA1A,B,D, ADR, NAd
  ADRA1A,B,D = any of ADRA1A, ADRA1B, ADRA1D
  ADR, NAd = any of ADR, NAd
  ADR = (R)-adrenaline(1+)
  NAd = (R)-noradrenaline(1+)
  Ligand:GPCR complexes that activate G12/13:Heterotrimeric G-protein G12/13 (active). = complex of Ligand:GPCR complexes that activate G12/13, Ghost homologue of G-protein G12/G13 (active)
PMID: 9032437, 24302560, 18434541, 10969064, 3113327, 15096500, 3086311, 10559191, 12860983, 8973305, 19212140, 10471929, 11024022

Step 7. G alpha (12/13) auto-inactivates by hydrolysing GTP to GDP
Reaction: G-protein alpha (13):GTP → G-protein alpha (13):GDP
Compartment: plasma membrane
Catalysed by: G-protein alpha (13):GTP, GTPase activity (EC 3.6.5.-)
Where:
  G-protein alpha (13):GDP = complex of GDP, GNA13
PMID: 7937899
Follows, from another pathway: Liganded Gi-activating GPCR acts as a GEF for Gi

Genes (42): adra1a, adra1b, adra1d, arhgef10, arhgef11, arhgef12, arhgef15, arhgef16, arhgef17, arhgef19, arhgef2, arhgef26, arhgef3.2, arhgef37, arhgef38, arhgef39, arhgef4, arhgef6, arhgef7, ect2, fgd1, fgd4, gna13, mcf2l, net1, ngef, plekhg2, plekhg5, plxnb1, prex1, rasgrf2, rhoa, rhob, rhoc, rock1, rock2, sos1, sos2, tbxa2r, tiam1, vav1, vav3

Name of the pathway: G alpha (12/13) signalling events
Reactome R-XTR-416482

Part of: GPCR downstream signalling

PMID: 18814923, 7559569, 16102047, 19212140, 12588974